A KEGG organism pathway
Organism: Bacillus infantis (Prokaryotes > Bacteria > Bacilli > Bacillus)
Projected from a reference pathway through KEGG orthologs, so not all of it need apply to this organism.

## Reaction sequence 1
1. Uracil <=> 5,6-Dihydrouracil. 5,6-Dihydrouracil + NAD+ <=> Uracil + NADH + H+ (R00977, EC 1.3.1.1). Catalysed by dihydropyrimidine dehydrogenase (NAD+) subunit PreT: N288_11970; dihydropyrimidine dehydrogenase (NAD+) subunit PreA: N288_11965.
2. 5,6-Dihydrouracil <=> 3-Ureidopropionate. 5,6-Dihydrouracil + H2O <=> 3-Ureidopropionate (R02269, EC 3.5.2.2). Catalysed by dihydropyrimidinase: N288_11960.
3. 3-Ureidopropionate <=> beta-Alanine. 3-Ureidopropionate + H2O <=> beta-Alanine + CO2 + Ammonia (R00905, EC 3.5.1.6). Catalysed by beta-ureidopropionase: N288_11975; beta-ureidopropionase / N-carbamoyl-L-amino-acid hydrolase: N288_22410.
4. New starting compound: Thymine => (R)-5,6-Dihydrothymine. (R)-5,6-Dihydrothymine + NAD+ <=> Thymine + NADH + H+ (R11026, EC 1.3.1.1). Catalysed by dihydropyrimidine dehydrogenase (NAD+) subunit PreT: N288_11970; dihydropyrimidine dehydrogenase (NAD+) subunit PreA: N288_11965.
5. (R)-5,6-Dihydrothymine => (R)-3-Ureidoisobutyrate. (R)-5,6-Dihydrothymine + H2O <=> (R)-3-Ureidoisobutyrate (R03055, EC 3.5.2.2). Catalysed by dihydropyrimidinase: N288_11960.
6. (R)-3-Ureidoisobutyrate => (R)-3-Amino-2-methylpropanoate. (R)-3-Ureidoisobutyrate + H2O <=> (R)-3-Amino-2-methylpropanoate + CO2 + Ammonia (R04666, EC 3.5.1.6). Catalysed by beta-ureidopropionase: N288_11975; beta-ureidopropionase / N-carbamoyl-L-amino-acid hydrolase: N288_22410.

## Further reactions
* Propanoyl-CoA <=> Propenoyl-CoA. Electron-transferring flavoprotein + Propanoyl-CoA <=> Reduced electron-transferring flavoprotein + Propenoyl-CoA (R04432, EC 1.3.8.1). Catalysed by butyryl-CoA dehydrogenase: N288_23935.
* 3-Oxopropanoate => Acetyl-CoA. 3-Oxopropanoate + CoA + NAD+ <=> Acetyl-CoA + CO2 + NADH + H+ (R00705, EC 1.2.1.18, 1.2.1.27). Catalysed by malonate-semialdehyde dehydrogenase (acetylating) / methylmalonate-semialdehyde dehydrogenase: N288_11945, N288_13890.
* 3-Oxopropanoate => Acetyl-CoA. 3-Oxopropanoate + CoA + NADP+ <=> Acetyl-CoA + CO2 + NADPH + H+ (R00706, EC 1.2.1.18). Catalysed by malonate-semialdehyde dehydrogenase (acetylating) / methylmalonate-semialdehyde dehydrogenase: N288_11945, N288_13890.
* beta-Alanine => Pantothenate. ATP + (R)-Pantoate + beta-Alanine <=> AMP + Diphosphate + Pantothenate (R02473, EC 6.3.2.1). Catalysed by pantoate--beta-alanine ligase: N288_16890.
* L-Aspartate => beta-Alanine. L-Aspartate <=> beta-Alanine + CO2 (R00489, EC 4.1.1.11). Catalysed by aspartate 1-decarboxylase: N288_16885.
* 3-Aminopropanal => beta-Alanine. 3-Aminopropanal + NAD+ + H2O <=> beta-Alanine + NADH + H+ (R00904, EC 1.2.1.3). Catalysed by aldehyde dehydrogenase (NAD+): N288_02875, N288_12280, N288_14955, N288_11990, N288_04285.
* 4-Aminobutyraldehyde => 4-Aminobutanoate. 4-Aminobutyraldehyde + NAD+ + H2O <=> 4-Aminobutanoate + NADH + H+ (R02549, EC 1.2.1.3). Catalysed by aldehyde dehydrogenase (NAD+): N288_02875, N288_12280, N288_14955, N288_11990, N288_04285.

The pathway described above: beta-Alanine metabolism - Bacillus infantis
KEGG pathway bif00410
Class: Metabolism > Metabolism of other amino acids

## Modules complete in this genome
* Pyrimidine degradation, uracil => beta-alanine, thymine => 3-aminoisobutanoate (M00046)
